One subsystem of 1433513.3 (emmamglass/ProbioticsAndWomensHealth), a genome-scale metabolic model of Streptococcus gwangjuensis: 15 reactions and 21 genes.
The model file names no subsystems; reactions are grouped by the subsystem or pathway that their identifiers have in BiGG, VMH, KEGG or MetaCyc, so a group may be only a fragment of its pathway.
Gene identifiers with a prefix, such as sgw:D7D53_06000, appear to be sequence matches in KEGG and can belong to other species.

- UDP-glucose <-> UDP-galactose in the cytosol. 4-epimerase (EC 5.1.3.2), encoded by sgw:D7D53_06000 or mtu:Rv0806c.
- UDP-galactose <-> UDP-D-galacto-1,4-furanose in the cytosol. UDP-D-galactopyranose furanomutase (EC 5.4.99.9), encoded by sgw:D7D53_00645.
- D-Galactose 1-phosphate + UDP-glucose <-> UDP-galactose + Glucose-1-phosphate in the cytosol. UDPglucose:alpha-D-galactose-1-phosphate uridylyltransferase (EC 2.7.7.12), encoded by too:C7K38_08200 or sgw:D7D53_06610.
- beta-Lactose + H2O <-> beta D-Galactose + ALPHA-D-GLUCOSE in the cytosol. Lactose galactohydrolase (EC 3.2.1.108), encoded by sgw:D7D53_05520 or smb:smi_1534 or sgw:D7D53_05820.
- H2O + Sucrose <-> D-Fructose + ALPHA-D-GLUCOSE in the cytosol. Sucrose Alpha-Glucohydrolase (EC 3.2.1.10, 3.2.1.20, 3.2.1.26), encoded by sgw:D7D53_01080 or laci:CW733_16145 or tur:AT726_07565.
- Stachyose + H2O <-> Manninotriose + D-Fructose in the cytosol. Stachyose Fructohydrolase (EC 3.2.1.26), encoded by sgw:D7D53_01080.
- Melitose + H2O <-> Melibiose + D-Fructose in the cytosol. Raffinose Fructohydrolase (EC 3.2.1.26), encoded by sgw:D7D53_01080.
- Dulcose + Protein N-pros-phosphohistidine <-> Galactitol 1-phosphate + Protein histidine in the cytosol. Protein-N(pai)-phosphohistidine:sugar N(pai)-phosphotransferase (EC 2.7.1.69), encoded by tte:TTE0181 or mhg:MHY_05660 or laca:LAC1533_1953.
- 6-Phospho-D-galactose <-> D-Tagatose 6-phosphate in the cytosol. D-Galactose 6-phosphate ketol-isomerase (EC 5.3.1.26), encoded by sor:SOR_1090 or sgw:D7D53_04690.
- CTP + D-Tagatose 6-phosphate <-> CDP + H+ + D-Tagatose 1,6-biphosphate in the cytosol. CTP:D-Tagatose 6-phosphate 1-phosphotransferase (EC 2.7.1.11), encoded by sgw:D7D53_03500.
- D-Tagatose 1,6-biphosphate <-> Glyceraldehyde3-phosphate + Glycerone-phosphate in the cytosol. D-Tagatose 1,6-Bisphosphate D-Glyceraldehyde-3-Phosphate-Lyase (Glycerone-Phosphate-Forming) (EC 4.1.2.40), encoded by sgw:D7D53_04680 or sus:Acid_1436.
- ITP + D-Tagatose 6-phosphate <-> IDP + H+ + D-Tagatose 1,6-biphosphate in the cytosol. ITP:D-Tagatose 6-phosphate 1-phosphotransferase (EC 2.7.1.11), encoded by sgw:D7D53_03500.
- UTP + D-Tagatose 6-phosphate <-> UDP + H+ + D-Tagatose 1,6-biphosphate in the cytosol. UTP:D-Tagatose 6-phosphate 1-phosphotransferase (EC 2.7.1.11), encoded by sgw:D7D53_03500.
- ATP + D-Tagatose 6-phosphate <-> ADP + H+ + D-Tagatose 1,6-biphosphate in the cytosol. ATP:D-tagatose-6-phosphate 1-phosphotransferase (EC 2.7.1.11, 2.7.1.144, 2.7.1.56), encoded by sgw:D7D53_03500 or sgw:D7D53_04685.
- ATP + Galactose <-> ADP + H+ + D-Galactose 1-phosphate in the cytosol. ATP:D-galactose 1-phosphotransferase (EC 2.7.1.6), encoded by sgw:D7D53_06615.

Genes: sgw:D7D53_04680, sus:Acid_1436, sgw:D7D53_06000, mtu:Rv0806c, sgw:D7D53_03500, sgw:D7D53_04685, sgw:D7D53_05520, smb:smi_1534, sgw:D7D53_05820, tte:TTE0181, mhg:MHY_05660, laca:LAC1533_1953, sgw:D7D53_01080, laci:CW733_16145, tur:AT726_07565, sor:SOR_1090, sgw:D7D53_04690, sgw:D7D53_00645, too:C7K38_08200, sgw:D7D53_06610, sgw:D7D53_06615

Subsystem: Galactose metabolism